augustus_masked-scaffold2380-abinit-gene-0.9 targets (part 2 of 7)
Eragrostis tef, PlantRegMap

Method: promoter scan with the factor's binding motif, no further support

Genes with the motif in their promoter, continued:
maker-scaffold3061-snap-gene-0.38, snap_masked-scaffold616-abinit-gene-0.17, maker-C8336743-snap-gene-0.3, maker-scaffold935-snap-gene-0.34, maker-scaffold7388-snap-gene-2.22, maker-scaffold15813-augustus-gene-0.14, maker-scaffold9437-augustus-gene-0.19, augustus_masked-scaffold9107-abinit-gene-0.1, maker-scaffold7245-snap-gene-0.44, augustus_masked-scaffold2287-abinit-gene-0.3, maker-scaffold29-snap-gene-0.38, maker-scaffold8157-augustus-gene-0.19, maker-scaffold8457-augustus-gene-0.25, snap_masked-scaffold5426-abinit-gene-0.20, maker-scaffold11940-augustus-gene-0.15, augustus_masked-scaffold1359-abinit-gene-0.2, maker-scaffold271-augustus-gene-2.42, maker-scaffold6918-snap-gene-0.29, maker-scaffold10224-snap-gene-0.19, maker-scaffold5049-snap-gene-0.37, maker-scaffold6198-snap-gene-0.40, maker-scaffold10720-snap-gene-0.33, snap_masked-scaffold3545-abinit-gene-0.6, snap_masked-scaffold10916-abinit-gene-0.10, maker-scaffold2108-snap-gene-0.9,
maker-scaffold5080-snap-gene-0.33, maker-scaffold991-snap-gene-1.32, snap_masked-scaffold7673-abinit-gene-0.9, snap_masked-scaffold9087-abinit-gene-0.40, maker-scaffold482-snap-gene-0.43, maker-scaffold10560-augustus-gene-0.28, maker-scaffold4952-snap-gene-0.44, maker-scaffold433-snap-gene-1.46, maker-scaffold822-snap-gene-1.55, maker-scaffold5803-snap-gene-0.43, maker-scaffold3695-augustus-gene-1.8, augustus_masked-scaffold5601-abinit-gene-1.7, maker-scaffold3794-augustus-gene-0.33, maker-scaffold1022-augustus-gene-0.27, augustus_masked-scaffold5749-abinit-gene-1.4, augustus_masked-scaffold3682-abinit-gene-1.9, maker-scaffold8282-snap-gene-0.26, maker-scaffold2975-augustus-gene-3.33, maker-scaffold12265-augustus-gene-0.8, maker-scaffold746-snap-gene-0.55, maker-scaffold2566-augustus-gene-0.34, maker-scaffold4740-augustus-gene-0.20, maker-scaffold3308-snap-gene-1.33, maker-scaffold1609-augustus-gene-0.29, maker-scaffold2551-snap-gene-0.35,
snap_masked-scaffold10471-abinit-gene-0.14, maker-scaffold21638-snap-gene-0.5, maker-scaffold7689-augustus-gene-0.48, maker-scaffold643-snap-gene-1.52, maker-scaffold869-augustus-gene-0.29, maker-scaffold3907-snap-gene-0.36, maker-scaffold4585-augustus-gene-2.15, maker-scaffold4627-augustus-gene-0.27, maker-scaffold4122-snap-gene-1.40, maker-scaffold7048-augustus-gene-0.36, maker-scaffold5383-snap-gene-0.50, maker-scaffold640-snap-gene-1.24, maker-scaffold737-augustus-gene-0.14, maker-scaffold387-snap-gene-0.39, maker-scaffold3190-augustus-gene-0.29, augustus_masked-scaffold803-abinit-gene-1.14, maker-scaffold5329-augustus-gene-0.40, maker-scaffold652-snap-gene-0.23, maker-scaffold5458-augustus-gene-1.36, maker-scaffold4435-snap-gene-0.63, augustus_masked-scaffold2252-abinit-gene-0.3, snap_masked-scaffold1683-abinit-gene-0.23, augustus_masked-scaffold3225-abinit-gene-0.5, augustus_masked-scaffold13708-abinit-gene-0.0, augustus_masked-scaffold6551-abinit-gene-0.5,
maker-scaffold1097-snap-gene-0.36, maker-scaffold5675-augustus-gene-0.27, maker-scaffold271-augustus-gene-4.23, maker-scaffold1669-snap-gene-3.48, augustus_masked-scaffold12386-abinit-gene-0.0, maker-scaffold496-snap-gene-0.28, maker-scaffold15879-augustus-gene-0.11, maker-scaffold2042-augustus-gene-0.36, maker-scaffold7591-snap-gene-1.55, maker-scaffold3333-snap-gene-0.50, maker-scaffold3449-augustus-gene-1.37, maker-scaffold6672-snap-gene-0.33, maker-scaffold4349-snap-gene-1.41, maker-scaffold4495-snap-gene-0.27, maker-scaffold5473-augustus-gene-0.18, maker-scaffold5153-augustus-gene-0.47, snap_masked-scaffold1865-abinit-gene-0.22, snap_masked-scaffold2301-abinit-gene-2.21, maker-scaffold3368-snap-gene-2.21, maker-scaffold781-snap-gene-2.48, maker-scaffold1960-augustus-gene-0.19, snap_masked-scaffold2300-abinit-gene-0.17, augustus_masked-scaffold1281-abinit-gene-2.12, maker-scaffold735-augustus-gene-0.42, snap_masked-scaffold6548-abinit-gene-0.8,
maker-scaffold3116-augustus-gene-2.41, snap_masked-scaffold3692-abinit-gene-0.28, maker-scaffold20156-snap-gene-0.7, maker-scaffold7013-snap-gene-0.35, snap_masked-scaffold110-abinit-gene-1.12, snap_masked-scaffold5612-abinit-gene-0.2, maker-scaffold839-augustus-gene-1.38, maker-scaffold11060-snap-gene-0.39, maker-scaffold562-augustus-gene-0.32, maker-scaffold364-augustus-gene-2.34, augustus_masked-scaffold1889-abinit-gene-1.7, maker-scaffold2759-augustus-gene-0.18, maker-scaffold10044-snap-gene-0.34, augustus_masked-scaffold51-abinit-gene-3.1, maker-scaffold4644-augustus-gene-0.40, maker-scaffold548-snap-gene-0.36, maker-scaffold370-augustus-gene-2.36, maker-scaffold233-snap-gene-1.33, maker-scaffold1116-augustus-gene-0.37, augustus_masked-scaffold2546-abinit-gene-0.1, maker-scaffold4802-augustus-gene-0.44, maker-scaffold926-augustus-gene-0.27, maker-scaffold4589-snap-gene-0.41, maker-scaffold73-snap-gene-0.42, maker-scaffold1504-augustus-gene-0.27,
augustus_masked-scaffold1278-abinit-gene-0.5, maker-scaffold6523-augustus-gene-1.11, maker-scaffold1138-augustus-gene-0.27, snap_masked-scaffold780-abinit-gene-0.21, maker-scaffold1814-snap-gene-0.51, maker-scaffold233-augustus-gene-3.23, snap_masked-scaffold2578-abinit-gene-0.25, maker-scaffold2777-snap-gene-1.51, snap_masked-scaffold10437-abinit-gene-0.17, augustus_masked-scaffold9246-abinit-gene-0.4, snap_masked-scaffold2910-abinit-gene-2.11, maker-scaffold4709-snap-gene-1.28, maker-scaffold876-augustus-gene-0.24, maker-scaffold6518-snap-gene-1.40, augustus_masked-scaffold2444-abinit-gene-0.2, maker-scaffold3633-augustus-gene-0.11, maker-scaffold6740-snap-gene-0.35, maker-scaffold3183-augustus-gene-0.38, snap_masked-scaffold2707-abinit-gene-0.17, maker-scaffold425-augustus-gene-0.39, snap_masked-scaffold364-abinit-gene-0.23, maker-scaffold9225-augustus-gene-0.15, maker-scaffold209-augustus-gene-0.27, maker-scaffold3294-augustus-gene-0.31, maker-scaffold933-augustus-gene-2.6,
maker-scaffold3061-snap-gene-0.45, augustus_masked-scaffold2422-abinit-gene-0.3, maker-scaffold2130-snap-gene-3.33, snap_masked-scaffold279-abinit-gene-0.6, augustus_masked-scaffold981-abinit-gene-0.4, maker-scaffold2724-snap-gene-0.49, maker-scaffold3829-snap-gene-1.60, maker-scaffold3569-snap-gene-1.30, snap_masked-scaffold6139-abinit-gene-1.20, maker-scaffold2466-snap-gene-1.44, maker-scaffold8350-snap-gene-0.22, maker-scaffold942-snap-gene-2.43, maker-scaffold1677-snap-gene-0.23, maker-scaffold164-snap-gene-0.19, maker-scaffold4363-snap-gene-0.17, maker-scaffold1199-snap-gene-0.13, snap_masked-scaffold5660-abinit-gene-0.24, maker-scaffold4566-snap-gene-0.40, maker-scaffold955-snap-gene-0.38, snap_masked-scaffold4490-abinit-gene-0.37, maker-scaffold5051-augustus-gene-1.23, maker-scaffold4944-augustus-gene-2.29, maker-scaffold4892-augustus-gene-0.43, maker-scaffold1985-snap-gene-0.32, augustus_masked-scaffold610-abinit-gene-3.5,
maker-scaffold4928-augustus-gene-0.29, maker-scaffold6429-snap-gene-0.34, maker-scaffold473-augustus-gene-0.20, maker-scaffold7268-augustus-gene-0.39, maker-scaffold7330-augustus-gene-0.3, maker-scaffold4605-augustus-gene-0.30, maker-scaffold4509-augustus-gene-0.28, maker-scaffold1911-augustus-gene-0.30, maker-scaffold3070-augustus-gene-0.22, augustus_masked-scaffold10585-abinit-gene-0.6, maker-scaffold4637-augustus-gene-0.33, maker-scaffold7786-augustus-gene-1.20, maker-scaffold3992-augustus-gene-0.33, maker-scaffold16592-snap-gene-0.17, maker-scaffold3203-snap-gene-2.50, maker-scaffold5281-augustus-gene-0.12, maker-scaffold399-augustus-gene-1.26, maker-scaffold3442-augustus-gene-1.28, maker-scaffold288-augustus-gene-1.27, maker-scaffold3255-augustus-gene-0.41, maker-scaffold10387-augustus-gene-0.13, maker-scaffold7182-snap-gene-0.15, maker-scaffold13282-augustus-gene-0.11, maker-scaffold5002-augustus-gene-2.12, snap_masked-scaffold5985-abinit-gene-0.11,
maker-scaffold1980-augustus-gene-0.30, maker-scaffold3688-augustus-gene-2.37, snap_masked-scaffold4749-abinit-gene-0.31, maker-scaffold2717-snap-gene-0.52, snap_masked-scaffold572-abinit-gene-2.25, maker-scaffold4573-snap-gene-0.27, maker-scaffold8601-snap-gene-0.39, augustus_masked-scaffold1934-abinit-gene-1.14, maker-scaffold1361-snap-gene-2.30, augustus_masked-scaffold5369-abinit-gene-0.0, maker-scaffold3958-augustus-gene-4.27, maker-scaffold1007-snap-gene-0.44, maker-scaffold9775-snap-gene-0.39, snap_masked-scaffold4174-abinit-gene-1.22, maker-scaffold4453-snap-gene-0.42, maker-scaffold977-snap-gene-0.36, maker-scaffold9738-augustus-gene-0.22, maker-scaffold10869-augustus-gene-0.29, maker-scaffold747-augustus-gene-0.35, snap_masked-scaffold5473-abinit-gene-1.3, maker-scaffold116-augustus-gene-0.35, snap_masked-scaffold4451-abinit-gene-2.42, maker-scaffold627-snap-gene-0.40, maker-scaffold4295-augustus-gene-1.11, snap_masked-scaffold1794-abinit-gene-0.14,
maker-scaffold2696-snap-gene-0.28, maker-scaffold1860-augustus-gene-0.34, maker-scaffold4318-augustus-gene-0.27, maker-scaffold8756-snap-gene-0.17, maker-scaffold2703-augustus-gene-1.45, snap_masked-scaffold707-abinit-gene-0.20, maker-scaffold1137-snap-gene-0.35, augustus_masked-scaffold1127-abinit-gene-0.8, maker-scaffold173-snap-gene-0.28, maker-scaffold1697-augustus-gene-0.30, maker-scaffold6533-snap-gene-0.50, maker-scaffold6672-augustus-gene-0.28, maker-scaffold4564-augustus-gene-0.35, snap_masked-scaffold2422-abinit-gene-1.30, snap_masked-scaffold150-abinit-gene-0.19, maker-scaffold7931-augustus-gene-0.30, maker-scaffold3227-augustus-gene-0.34, maker-scaffold1782-snap-gene-0.33, maker-scaffold4122-snap-gene-0.36, maker-scaffold11836-augustus-gene-0.37, augustus_masked-scaffold2236-abinit-gene-1.15, maker-scaffold17828-snap-gene-0.3, maker-scaffold6771-snap-gene-0.42, maker-scaffold4132-snap-gene-0.19, snap_masked-scaffold2688-abinit-gene-0.22,
maker-scaffold4766-augustus-gene-0.35, maker-scaffold10960-augustus-gene-1.37, maker-scaffold2914-snap-gene-0.29, maker-scaffold553-snap-gene-2.45, maker-scaffold1677-snap-gene-0.18, maker-scaffold1957-snap-gene-0.18, maker-scaffold450-snap-gene-0.25, maker-scaffold2227-augustus-gene-0.34, maker-scaffold6462-augustus-gene-0.17, snap_masked-scaffold135-abinit-gene-2.4, maker-scaffold5380-snap-gene-0.43, maker-scaffold99-augustus-gene-2.34, maker-scaffold2585-snap-gene-1.41, augustus_masked-scaffold562-abinit-gene-2.5, maker-scaffold2223-snap-gene-0.21, snap_masked-scaffold1005-abinit-gene-0.11, snap_masked-scaffold17827-abinit-gene-0.2, maker-scaffold4888-augustus-gene-0.27, maker-scaffold4924-snap-gene-2.17, maker-scaffold1084-augustus-gene-0.27, maker-scaffold1575-snap-gene-0.27, maker-scaffold214-snap-gene-2.68, augustus_masked-C8355291-abinit-gene-0.0, maker-scaffold4461-snap-gene-0.13, snap_masked-scaffold525-abinit-gene-3.27,
maker-scaffold4524-augustus-gene-0.19, augustus_masked-scaffold3074-abinit-gene-0.8, snap_masked-scaffold364-abinit-gene-2.19, maker-scaffold6238-augustus-gene-0.33, maker-scaffold4552-augustus-gene-0.29, maker-scaffold3908-snap-gene-0.45, maker-scaffold9388-snap-gene-0.22, snap_masked-scaffold2791-abinit-gene-0.22, maker-scaffold5009-augustus-gene-0.37, maker-scaffold1093-snap-gene-0.49, maker-scaffold7856-snap-gene-0.35, maker-scaffold5926-snap-gene-0.45, snap_masked-scaffold21987-abinit-gene-0.1, snap_masked-scaffold3280-abinit-gene-2.19, maker-scaffold4784-snap-gene-0.43, maker-scaffold3990-snap-gene-0.29, maker-scaffold15174-augustus-gene-0.15, snap_masked-scaffold1467-abinit-gene-0.14, maker-scaffold1753-augustus-gene-1.21, maker-scaffold6292-snap-gene-0.30, maker-scaffold705-snap-gene-0.8, maker-scaffold3453-snap-gene-0.40, maker-scaffold3059-snap-gene-0.26, maker-scaffold1372-snap-gene-0.33, maker-scaffold3641-augustus-gene-0.22,
maker-scaffold1728-snap-gene-0.42, maker-scaffold867-snap-gene-2.25, maker-scaffold836-snap-gene-1.13, snap_masked-scaffold2740-abinit-gene-0.16, snap_masked-scaffold968-abinit-gene-0.20, maker-scaffold11631-augustus-gene-0.5, maker-scaffold11778-snap-gene-0.26, maker-scaffold5306-augustus-gene-1.34, maker-scaffold5344-snap-gene-0.13, maker-scaffold7842-snap-gene-0.27, maker-scaffold3271-snap-gene-0.32, maker-scaffold116-snap-gene-1.30, maker-scaffold398-augustus-gene-0.32, augustus_masked-scaffold173-abinit-gene-0.7, snap_masked-scaffold13769-abinit-gene-0.2, maker-scaffold1365-snap-gene-1.57, maker-scaffold6439-snap-gene-0.34, maker-scaffold1387-augustus-gene-0.38, maker-scaffold2600-snap-gene-2.42, maker-scaffold2460-augustus-gene-0.25, maker-scaffold2728-augustus-gene-0.16, maker-scaffold6567-snap-gene-0.24, maker-scaffold7208-augustus-gene-0.23, maker-scaffold3250-snap-gene-0.36, maker-scaffold2727-augustus-gene-0.32,
maker-scaffold7968-snap-gene-0.32, maker-scaffold1039-augustus-gene-3.43, maker-scaffold6523-snap-gene-0.47, maker-scaffold3703-snap-gene-0.19, maker-scaffold1191-augustus-gene-0.39, maker-scaffold10598-augustus-gene-0.29, maker-scaffold450-snap-gene-2.18, maker-scaffold4380-augustus-gene-2.25, augustus_masked-scaffold3866-abinit-gene-0.13, maker-scaffold445-snap-gene-1.37, maker-scaffold1636-snap-gene-1.50, maker-scaffold12490-augustus-gene-0.32, augustus_masked-scaffold2404-abinit-gene-1.15, snap_masked-scaffold738-abinit-gene-3.21, maker-scaffold4428-augustus-gene-1.27, maker-scaffold3522-augustus-gene-1.57, maker-scaffold3306-snap-gene-0.40, snap_masked-scaffold1753-abinit-gene-0.13, snap_masked-scaffold6707-abinit-gene-1.15, maker-scaffold3201-snap-gene-0.32, maker-scaffold4687-augustus-gene-2.42, maker-scaffold2811-snap-gene-1.18, maker-scaffold3061-augustus-gene-0.32, maker-scaffold2244-snap-gene-0.54, maker-scaffold1224-snap-gene-0.29,
snap_masked-scaffold1979-abinit-gene-1.19, maker-scaffold77-snap-gene-1.39, maker-scaffold3116-augustus-gene-2.32, augustus_masked-scaffold1942-abinit-gene-2.4, augustus_masked-scaffold105-abinit-gene-6.8, maker-scaffold3333-snap-gene-0.47, maker-scaffold3628-snap-gene-0.44, maker-scaffold2312-augustus-gene-1.52, maker-scaffold8225-augustus-gene-0.40, maker-scaffold7931-augustus-gene-0.28, maker-scaffold4514-snap-gene-0.20, augustus_masked-scaffold2703-abinit-gene-1.17, maker-scaffold5892-augustus-gene-0.18, maker-scaffold15065-augustus-gene-0.12, maker-scaffold6935-augustus-gene-0.15, snap_masked-scaffold6192-abinit-gene-0.14, maker-scaffold3146-augustus-gene-0.16, maker-scaffold87-augustus-gene-1.15, maker-scaffold562-snap-gene-2.39, maker-scaffold3868-snap-gene-0.36, maker-scaffold5224-snap-gene-0.30, maker-scaffold9774-augustus-gene-0.19, maker-scaffold1483-augustus-gene-1.33, maker-scaffold6031-augustus-gene-0.61, maker-scaffold3040-augustus-gene-0.36,
maker-scaffold9955-augustus-gene-0.23, maker-scaffold3965-augustus-gene-1.28, maker-scaffold13194-snap-gene-0.36, maker-scaffold9162-augustus-gene-0.43, augustus_masked-scaffold5060-abinit-gene-1.2, maker-scaffold4022-snap-gene-0.27, maker-scaffold3668-snap-gene-1.51, maker-scaffold812-snap-gene-2.39, maker-scaffold416-snap-gene-3.31, maker-scaffold11778-snap-gene-0.22, maker-scaffold2786-augustus-gene-0.23, maker-scaffold8146-snap-gene-0.4, augustus_masked-scaffold1580-abinit-gene-2.3, maker-scaffold5482-augustus-gene-0.35, maker-scaffold3204-snap-gene-0.38, maker-scaffold10406-snap-gene-0.6, maker-scaffold706-snap-gene-0.13, maker-scaffold2500-snap-gene-0.38, maker-scaffold7170-augustus-gene-0.30, maker-scaffold626-augustus-gene-0.19, snap_masked-scaffold346-abinit-gene-2.24, maker-scaffold805-augustus-gene-0.48, maker-scaffold5535-augustus-gene-1.34, augustus_masked-scaffold3794-abinit-gene-0.4, maker-scaffold2662-augustus-gene-0.32,
maker-scaffold4595-snap-gene-1.37, maker-scaffold219-augustus-gene-1.34, maker-scaffold12706-snap-gene-0.58, maker-scaffold115-snap-gene-1.50, maker-scaffold2404-augustus-gene-1.45, maker-scaffold554-snap-gene-0.38, maker-scaffold1580-snap-gene-1.46, maker-scaffold2045-augustus-gene-3.45, maker-scaffold4729-snap-gene-1.9, maker-scaffold6345-augustus-gene-1.23, maker-scaffold326-snap-gene-1.59, maker-scaffold1509-augustus-gene-1.31, maker-scaffold1156-augustus-gene-0.36, maker-scaffold1934-augustus-gene-0.43, maker-scaffold3612-augustus-gene-0.16, maker-scaffold3590-augustus-gene-1.27, maker-scaffold5248-augustus-gene-0.1, maker-scaffold955-snap-gene-2.53, maker-scaffold9678-snap-gene-0.18, augustus_masked-scaffold9223-abinit-gene-0.4, maker-scaffold2045-snap-gene-3.60, augustus_masked-scaffold4689-abinit-gene-0.4, maker-scaffold450-snap-gene-1.26, maker-scaffold19358-augustus-gene-0.2, maker-scaffold4766-augustus-gene-0.39,
maker-scaffold510-augustus-gene-0.18, snap_masked-scaffold3971-abinit-gene-0.41, maker-scaffold5079-augustus-gene-0.26, maker-scaffold6117-snap-gene-0.23, snap_masked-scaffold6769-abinit-gene-0.20, maker-scaffold9869-snap-gene-0.32, maker-scaffold6435-snap-gene-0.55, maker-scaffold526-augustus-gene-2.26, augustus_masked-scaffold4190-abinit-gene-1.4, maker-scaffold6412-snap-gene-0.25, maker-scaffold7243-snap-gene-0.22, maker-scaffold1372-snap-gene-0.34, snap_masked-scaffold17555-abinit-gene-0.6, maker-scaffold1001-snap-gene-1.11, augustus_masked-scaffold5567-abinit-gene-1.10, augustus_masked-scaffold1280-abinit-gene-0.11, maker-scaffold2079-snap-gene-1.36, maker-scaffold3839-augustus-gene-2.21, maker-scaffold2488-snap-gene-0.39, maker-scaffold2784-augustus-gene-0.20, maker-scaffold5789-snap-gene-0.35, maker-scaffold3337-augustus-gene-1.14, augustus_masked-scaffold993-abinit-gene-0.5, maker-scaffold2615-augustus-gene-1.34, augustus_masked-scaffold10291-abinit-gene-0.1,
snap_masked-scaffold589-abinit-gene-1.6, augustus_masked-scaffold7458-abinit-gene-0.3, maker-scaffold326-augustus-gene-0.43, snap_masked-scaffold9927-abinit-gene-0.9, maker-scaffold8847-augustus-gene-0.21, maker-scaffold12157-augustus-gene-0.17, maker-scaffold7413-augustus-gene-0.31, snap_masked-scaffold1497-abinit-gene-1.7, maker-scaffold15819-snap-gene-0.13, maker-scaffold972-augustus-gene-0.29, maker-scaffold941-augustus-gene-1.27, maker-scaffold5315-augustus-gene-0.29, maker-scaffold616-snap-gene-0.43, maker-scaffold3123-augustus-gene-0.25, snap_masked-scaffold4519-abinit-gene-1.21, maker-scaffold2348-snap-gene-0.20, maker-scaffold3419-augustus-gene-1.23, maker-scaffold2876-augustus-gene-1.28, augustus_masked-scaffold304-abinit-gene-3.3, maker-scaffold2264-augustus-gene-0.48, snap_masked-scaffold1663-abinit-gene-0.16, maker-scaffold2816-snap-gene-0.40, maker-scaffold3161-snap-gene-0.57, maker-scaffold1285-augustus-gene-0.28, maker-scaffold3135-snap-gene-0.29,
maker-scaffold3682-augustus-gene-1.31, augustus_masked-scaffold1404-abinit-gene-1.4, maker-scaffold2243-augustus-gene-0.22, augustus_masked-scaffold10362-abinit-gene-0.0, augustus_masked-scaffold5388-abinit-gene-0.5, maker-scaffold7922-augustus-gene-0.38, augustus_masked-scaffold7017-abinit-gene-0.2, snap_masked-scaffold3971-abinit-gene-0.28, maker-scaffold89-augustus-gene-1.38, maker-scaffold8269-augustus-gene-0.44, augustus_masked-scaffold5062-abinit-gene-2.10, maker-scaffold655-snap-gene-0.32, augustus_masked-scaffold803-abinit-gene-1.2, augustus_masked-scaffold10437-abinit-gene-0.8, maker-scaffold954-augustus-gene-0.45, maker-scaffold4701-snap-gene-0.34, maker-scaffold10560-augustus-gene-1.19, maker-scaffold445-snap-gene-1.33, maker-scaffold2780-augustus-gene-0.33, augustus_masked-scaffold1464-abinit-gene-0.3, maker-scaffold1087-augustus-gene-0.39, snap_masked-scaffold4696-abinit-gene-1.14, snap_masked-scaffold5973-abinit-gene-1.11, maker-scaffold11836-augustus-gene-0.38, augustus_masked-scaffold354-abinit-gene-0.4,
maker-scaffold1952-snap-gene-0.46, maker-scaffold6969-snap-gene-1.38, maker-scaffold1794-snap-gene-0.40, maker-scaffold3871-augustus-gene-0.4, maker-scaffold2782-augustus-gene-0.48, maker-scaffold3958-augustus-gene-1.32, maker-scaffold5041-snap-gene-1.56, maker-scaffold843-snap-gene-0.28, maker-scaffold2749-snap-gene-0.44, snap_masked-scaffold6740-abinit-gene-0.26, maker-scaffold8250-augustus-gene-0.17, maker-scaffold4814-augustus-gene-0.26, augustus_masked-scaffold12238-abinit-gene-0.0, maker-scaffold743-snap-gene-0.44, maker-scaffold135-augustus-gene-2.6, snap_masked-scaffold4784-abinit-gene-0.17, snap_masked-scaffold1027-abinit-gene-1.15, maker-scaffold7196-augustus-gene-0.16, maker-scaffold1523-snap-gene-3.51, maker-scaffold1749-augustus-gene-1.32, maker-scaffold1282-snap-gene-1.42, maker-scaffold602-snap-gene-0.42, maker-scaffold9480-snap-gene-0.28, augustus_masked-C8468795-abinit-gene-0.0, maker-scaffold1687-snap-gene-0.23,
maker-scaffold878-augustus-gene-0.21, snap_masked-scaffold3227-abinit-gene-0.27, maker-scaffold688-augustus-gene-0.22, maker-scaffold4887-augustus-gene-0.24, maker-scaffold2045-augustus-gene-2.44, maker-scaffold4570-snap-gene-0.35, maker-scaffold9313-augustus-gene-0.23, maker-scaffold6774-snap-gene-0.33, maker-scaffold1710-augustus-gene-2.18, maker-scaffold8314-augustus-gene-0.32, maker-scaffold12362-snap-gene-0.15, maker-scaffold4438-augustus-gene-0.36, maker-scaffold6999-augustus-gene-0.19, augustus_masked-scaffold19011-abinit-gene-0.0, maker-scaffold111-snap-gene-1.22, maker-scaffold2011-augustus-gene-0.28, maker-scaffold6283-augustus-gene-1.35, maker-scaffold4107-snap-gene-1.28, snap_masked-scaffold8360-abinit-gene-0.20, augustus_masked-scaffold62-abinit-gene-1.1, maker-scaffold1186-augustus-gene-1.24, maker-scaffold4278-snap-gene-1.52, maker-scaffold608-snap-gene-0.37, snap_masked-scaffold5513-abinit-gene-1.15, maker-scaffold2500-snap-gene-0.37,
maker-scaffold5458-augustus-gene-0.31, maker-C8330533-augustus-gene-0.2, snap_masked-scaffold1904-abinit-gene-0.26, maker-scaffold5085-snap-gene-0.33, snap_masked-scaffold1649-abinit-gene-0.6, snap_masked-scaffold2133-abinit-gene-1.17, maker-scaffold4589-snap-gene-0.36, maker-scaffold5714-augustus-gene-0.22, augustus_masked-scaffold2680-abinit-gene-0.8, maker-scaffold2209-augustus-gene-0.26, maker-scaffold2497-augustus-gene-0.39, snap_masked-scaffold1291-abinit-gene-0.13, maker-scaffold7964-augustus-gene-0.11, maker-scaffold1875-snap-gene-0.43, maker-scaffold523-snap-gene-0.13, maker-scaffold3881-augustus-gene-0.9, maker-scaffold3761-augustus-gene-0.41, maker-scaffold6398-augustus-gene-0.29, maker-scaffold2640-augustus-gene-0.38, maker-scaffold4428-snap-gene-0.34, maker-scaffold2485-snap-gene-1.16, augustus_masked-scaffold3564-abinit-gene-0.2, maker-scaffold7284-augustus-gene-1.23, maker-scaffold11949-augustus-gene-0.6, maker-scaffold116-augustus-gene-0.40,
maker-scaffold5977-augustus-gene-0.26, maker-scaffold2261-augustus-gene-2.14, maker-scaffold868-snap-gene-1.30, maker-scaffold3958-augustus-gene-2.28, maker-scaffold2816-augustus-gene-0.37, snap_masked-scaffold4725-abinit-gene-1.21, maker-scaffold3009-snap-gene-0.36, maker-scaffold4520-augustus-gene-0.21, maker-scaffold4203-snap-gene-1.45, maker-scaffold3648-snap-gene-2.19, maker-scaffold6969-augustus-gene-0.36, maker-scaffold2138-augustus-gene-1.29, maker-scaffold3564-augustus-gene-0.30, maker-scaffold3487-snap-gene-0.45, maker-scaffold3194-augustus-gene-0.30, maker-scaffold9016-snap-gene-0.34, maker-scaffold827-snap-gene-1.19, snap_masked-scaffold3179-abinit-gene-0.13, maker-scaffold1543-snap-gene-1.18, maker-scaffold9292-snap-gene-0.12, augustus_masked-scaffold9447-abinit-gene-0.1, maker-scaffold13588-snap-gene-0.25, maker-scaffold5550-snap-gene-1.43, snap_masked-scaffold1523-abinit-gene-0.24, maker-scaffold4235-augustus-gene-1.9,
maker-scaffold4053-augustus-gene-0.38, snap_masked-scaffold906-abinit-gene-1.12, maker-scaffold2782-augustus-gene-0.47, maker-scaffold7765-augustus-gene-0.37, maker-scaffold9611-snap-gene-0.33, maker-scaffold495-snap-gene-0.43, maker-scaffold613-snap-gene-0.34, augustus_masked-scaffold2684-abinit-gene-0.3, maker-scaffold7836-augustus-gene-0.14, maker-scaffold4579-snap-gene-0.36, maker-scaffold461-snap-gene-2.34, maker-scaffold3548-snap-gene-2.53, maker-scaffold2991-snap-gene-0.35, maker-scaffold983-augustus-gene-0.39, maker-scaffold2121-snap-gene-0.29, maker-scaffold1628-augustus-gene-1.52, snap_masked-scaffold634-abinit-gene-0.18, maker-scaffold882-snap-gene-1.56, maker-scaffold5853-snap-gene-0.20, maker-scaffold8020-snap-gene-0.29, maker-scaffold415-snap-gene-0.28, maker-scaffold7021-snap-gene-0.7, maker-scaffold7922-augustus-gene-0.39, maker-scaffold9190-snap-gene-0.36, maker-scaffold1280-augustus-gene-1.39,
maker-scaffold3196-augustus-gene-0.35, maker-scaffold1282-augustus-gene-1.34, maker-scaffold5297-snap-gene-0.54, maker-scaffold587-augustus-gene-1.44, maker-scaffold2915-augustus-gene-0.17, augustus_masked-scaffold15942-abinit-gene-0.0, maker-scaffold11431-augustus-gene-0.15, augustus_masked-scaffold6072-abinit-gene-1.2, maker-scaffold2244-augustus-gene-4.44, maker-scaffold7527-snap-gene-0.28, snap_masked-scaffold1054-abinit-gene-0.25, maker-scaffold4670-augustus-gene-0.18, maker-scaffold5368-snap-gene-0.32, augustus_masked-scaffold14164-abinit-gene-0.1, maker-scaffold634-snap-gene-0.45, maker-scaffold1502-augustus-gene-0.23, maker-scaffold2816-snap-gene-0.43, maker-scaffold3211-snap-gene-1.59, maker-scaffold1758-augustus-gene-3.30, maker-scaffold8878-snap-gene-0.27, augustus_masked-scaffold806-abinit-gene-1.8, maker-scaffold6245-snap-gene-0.26, maker-scaffold2274-augustus-gene-0.30, maker-scaffold9015-augustus-gene-0.30, maker-scaffold5824-snap-gene-0.22,
maker-scaffold1419-snap-gene-0.37, maker-scaffold2735-snap-gene-0.33, maker-scaffold3701-augustus-gene-0.37, maker-scaffold2368-augustus-gene-0.30, maker-scaffold5634-augustus-gene-0.31, augustus_masked-scaffold4241-abinit-gene-0.6, maker-scaffold6383-augustus-gene-2.47, augustus_masked-scaffold3293-abinit-gene-0.0, maker-scaffold1028-augustus-gene-1.29, snap_masked-scaffold13700-abinit-gene-0.2, augustus_masked-scaffold3074-abinit-gene-0.7, augustus_masked-scaffold5030-abinit-gene-0.16, maker-scaffold3073-snap-gene-0.52, snap_masked-scaffold21989-abinit-gene-0.2, maker-scaffold2404-snap-gene-0.41, maker-scaffold5075-augustus-gene-0.35, maker-scaffold16733-snap-gene-0.25, maker-scaffold4577-augustus-gene-0.13, maker-scaffold955-snap-gene-1.51, maker-scaffold2777-snap-gene-1.59, maker-scaffold927-snap-gene-0.23, maker-scaffold21-augustus-gene-2.32, maker-scaffold3628-snap-gene-1.36, maker-scaffold2640-snap-gene-1.47, maker-scaffold2794-snap-gene-0.34,
maker-scaffold4749-augustus-gene-0.36, maker-scaffold7126-augustus-gene-0.42, maker-scaffold7338-augustus-gene-0.33, snap_masked-scaffold663-abinit-gene-0.10, maker-scaffold9975-snap-gene-0.52, maker-scaffold5876-snap-gene-0.43, maker-scaffold3395-augustus-gene-0.25, maker-scaffold4723-augustus-gene-1.42, maker-scaffold4798-snap-gene-1.37, augustus_masked-scaffold6441-abinit-gene-0.3, augustus_masked-scaffold6062-abinit-gene-0.3, maker-scaffold4515-snap-gene-2.33, maker-scaffold6040-augustus-gene-0.32, maker-scaffold699-augustus-gene-0.20, maker-scaffold17-snap-gene-1.49, maker-scaffold11565-snap-gene-0.20, maker-scaffold651-augustus-gene-0.37, maker-scaffold1569-augustus-gene-0.17, maker-scaffold2153-snap-gene-1.61, maker-scaffold243-augustus-gene-0.29, maker-scaffold809-augustus-gene-0.34, maker-scaffold9970-snap-gene-0.31, snap_masked-scaffold13341-abinit-gene-0.4, maker-scaffold8380-augustus-gene-0.19, snap_masked-scaffold6271-abinit-gene-0.21,
maker-scaffold12020-augustus-gene-0.5, maker-scaffold925-snap-gene-3.36, snap_masked-scaffold2457-abinit-gene-0.10, maker-scaffold823-augustus-gene-0.8, maker-scaffold2153-augustus-gene-0.23, maker-scaffold10638-snap-gene-0.49, maker-scaffold2172-augustus-gene-0.23, maker-scaffold1022-augustus-gene-0.25, maker-scaffold2244-augustus-gene-2.28, maker-scaffold4053-augustus-gene-0.34, maker-scaffold3648-snap-gene-2.20, maker-scaffold7352-snap-gene-0.38, maker-scaffold1490-augustus-gene-1.42, maker-scaffold8257-snap-gene-0.19, maker-scaffold15174-snap-gene-0.21, maker-scaffold321-augustus-gene-1.34, maker-scaffold5062-augustus-gene-0.38, snap_masked-scaffold171-abinit-gene-1.40, maker-scaffold4653-snap-gene-0.12, maker-C8461915-snap-gene-0.2, maker-scaffold51-snap-gene-4.16, maker-scaffold7608-snap-gene-0.40, maker-scaffold4224-snap-gene-1.32, maker-scaffold11922-snap-gene-0.33, maker-scaffold502-augustus-gene-0.32,
augustus_masked-scaffold1039-abinit-gene-0.9, maker-scaffold1946-snap-gene-1.65, maker-scaffold306-augustus-gene-1.44, maker-scaffold7833-augustus-gene-0.26, augustus_masked-scaffold14755-abinit-gene-0.5, snap_masked-scaffold3553-abinit-gene-0.8, snap_masked-scaffold4610-abinit-gene-0.34, maker-scaffold1476-snap-gene-1.42, maker-scaffold15035-augustus-gene-0.6, augustus_masked-scaffold3244-abinit-gene-1.7, maker-scaffold5339-augustus-gene-0.31, augustus_masked-scaffold982-abinit-gene-0.12, maker-scaffold8087-snap-gene-0.30, maker-scaffold371-augustus-gene-0.36, maker-scaffold933-augustus-gene-0.35, maker-scaffold10107-snap-gene-0.25, maker-scaffold1813-augustus-gene-0.31, maker-scaffold53-augustus-gene-1.16, maker-scaffold8150-augustus-gene-0.15, maker-scaffold5185-augustus-gene-0.8, maker-scaffold99-snap-gene-1.45, maker-scaffold6973-augustus-gene-0.23, maker-scaffold1491-augustus-gene-0.33, snap_masked-C8419595-abinit-gene-0.1, maker-scaffold2696-snap-gene-0.29
